MapMan bin: Coenzyme metabolism > iron-sulfur cluster assembly machinery > plastidial SUF system > transfer phase > assembly factor (IBA57)
Species: Solanum lycopersicum
Database: MapMan bin assignment (PLAZA 5.0)
Identifier: 7.11.1.2.4
Parent bin: Coenzyme metabolism > iron-sulfur cluster assembly machinery > plastidial SUF system > transfer phase

Genes assigned to this bin (1):
- LOC101252630 (putative transferase At1g60990, chloroplastic)
